Glycine biosynthesis in Yeosuana aromativorans

Class: Amino-acid biosynthesis. Proteins placed by automatic annotation (unreviewed entries).

Sub-pathway: glycine from L-serine
Step 1 of 1: glycine hydroxymethyltransferase (EC 2.1.2.1). Genes: glyA (GCM10007962_07810, A0A8J3FEY9)
  (6R)-5,10-methylene-5,6,7,8-tetrahydrofolate + glycine + H2O = (6S)-5,6,7,8-tetrahydrofolate + L-serine [RHEA:15481]
